Pyrimidine degradation in Otariodibacter oris Baika1

Genome GCF_009684715.1 (Gammaproteobacteria); 6 of 7 orthologous groups present.

- SsuD, Pyrimidine monooxygenase RutA (COG2141; EC 1.14.99.46): A6A10_RS02810 (WP_211327975.1, 345 aa)
- PncA, Ureidoacrylate amidohydrolase (COG1335; EC 3.5.1.110): A6A10_RS03660 (WP_121121880.1, 228 aa), A6A10_RS08100 (WP_121124175.1, 188 aa)
- RidA, Enamine deaminase RidA (COG0251; EC 3.5.99.10): A6A10_RS01965 (WP_121123309.1, 129 aa), A6A10_RS05610 (WP_195759410.1, 115 aa)
- NfnB, Malonic semialdehyde reductase (COG0778; EC 1.1.1.298): A6A10_RS00795 (WP_121123079.1, 221 aa), A6A10_RS02535 (WP_121123526.1, 207 aa), A6A10_RS05165 (WP_121121314.1, 239 aa), A6A10_RS06115 (WP_121120942.1, 187 aa)
- YdfG, 3-hydroxy acid dehydrogenase (COG4221; 1.1.1.298;EC 1.1.1.381): A6A10_RS03350 (WP_121121991.1, 251 aa)
- UraA, Xanthine/uracil permease (COG2233): A6A10_RS02370 (WP_121123462.1, 434 aa), A6A10_RS08510 (WP_121124037.1, 407 aa)
Not found in this genome: RutF (COG1853)
